A KEGG organism pathway
Organism: Gemella morbillorum (Prokaryotes > Bacteria > Bacilli > Gemella)
The steps and any description are KEGG's general ones. This genome's genes are matched to them by orthology.

Genes
secDF (NCTC11323_01069): bifunctional preprotein translocase subunit SecD/SecF [K12257]
NCTC11323_00969: preprotein translocase subunit SecE [K03073]
NCTC11323_01154: preprotein translocase subunit SecG [K03075]
secY (NCTC11323_01579): preprotein translocase subunit SecY [K03076]
yajC (NCTC11323_00590): preprotein translocase subunit YajC [K03210]
yidC_1 (NCTC11323_00528): Membrane protein YidC [K03217]
yidC_2 (NCTC11323_01325): Membrane protein YidC [K03217]
secA (NCTC11323_00798): preprotein translocase subunit SecA [K03070; EC 7.4.2.8]
ftsY (NCTC11323_00582): Cell division protein FtsY homolog [K03110]
ffh (NCTC11323_00874): Fifty-four homolog [K03106; EC 3.6.5.4]

The pathway described above: Bacterial secretion system - Gemella morbillorum
KEGG pathway gmo03070
Class: Environmental Information Processing > Membrane transport

Gram-negative bacteria secrete a wide range of proteins whose functions include biogenesis of organelles, such as pilli and flagella, nutrient acquisition, virulence, and efflux of drugs and other toxins. Six distinct secretion systems have been shown to mediate protein export through the inner and outer membranes of Gram-negative bacteria. These pathways are highly conserved throughout the Gram-negative bacterial species. In Gram-positive bacteria, secreted proteins are commonly translocated across the single membrane by the Sec pathway or the two-arginine (Tat) pathway.
